Tyrosine metabolism - Stanieria sp. NIES-3757
KEGG pathway stan00350
Organism: Stanieria sp. NIES-3757 (Prokaryotes > Bacteria > Cyanobacteriota > Stanieria)
The steps and any description are KEGG's general ones. This genome's genes are matched to them by orthology.
Class: Metabolism > Amino acid metabolism

Tyrosine degradation, tyrosine => homogentisate (module M00044, partly present)
(1) L-Tyrosine <=> 3-(4-Hydroxyphenyl)pyruvate. L-Tyrosine + 2-Oxoglutarate <=> 3-(4-Hydroxyphenyl)pyruvate + L-Glutamate (R00734, EC 2.6.1.1, 2.6.1.9). Catalysed by aspartate aminotransferase: STA3757_04780; histidinol-phosphate aminotransferase: STA3757_06580, STA3757_45970.
(2) 3-(4-Hydroxyphenyl)pyruvate => Homogentisate. 3-(4-Hydroxyphenyl)pyruvate + Oxygen <=> Homogentisate + CO2 (R02521, EC 1.13.11.27). Catalysed by 4-hydroxyphenylpyruvate dioxygenase: STA3757_20900, STA3757_35980.
(3) Homogentisate => 4-Maleylacetoacetate. Homogentisate + Oxygen <=> 4-Maleylacetoacetate (R02519, EC 1.13.11.5). Catalysed by homogentisate 1,2-dioxygenase: STA3757_35970.
(4) 4-Maleylacetoacetate => 4-Fumarylacetoacetate. Reaction R03181. No gene is listed for this step.
(5) 4-Fumarylacetoacetate => Acetoacetate + Fumarate. Acetoacetate + Fumarate <=> 4-Fumarylacetoacetate + H2O (R01364, EC 3.7.1.2). Catalysed by fumarylacetoacetase: STA3757_35810.

Further reactions
* Tyramine => 4-Hydroxyphenylacetaldehyde. Tyramine + H2O + Oxygen <=> 4-Hydroxyphenylacetaldehyde + Ammonia + Hydrogen peroxide (R02382, EC 1.4.3.4). Catalysed by monoamine oxidase: STA3757_07750.
* 3-(4-Hydroxyphenyl)pyruvate <=> 2-Hydroxy-3-(4-hydroxyphenyl)propenoate (R03342, EC 5.3.2.1). Catalysed by phenylpyruvate tautomerase: STA3757_23340.
* Succinate semialdehyde => Succinate. Succinate semialdehyde + NAD+ + H2O <=> Succinate + NADH + H+ (R00713, EC 1.2.1.16). Catalysed by succinate-semialdehyde dehydrogenase / glutarate-semialdehyde dehydrogenase: STA3757_06840.
* Succinate semialdehyde => Succinate. Succinate semialdehyde + NADP+ + H2O <=> Succinate + NADPH + H+ (R00714, EC 1.2.1.16, 1.2.1.79). Catalysed by succinate-semialdehyde dehydrogenase / glutarate-semialdehyde dehydrogenase: STA3757_06840.
* Dopamine => 3,4-Dihydroxyphenylacetaldehyde. Dopamine + H2O + Oxygen <=> 3,4-Dihydroxyphenylacetaldehyde + Ammonia + Hydrogen peroxide (R04300, EC 1.4.3.4). Catalysed by monoamine oxidase: STA3757_07750.
* 3-Methoxytyramine => 3-Methoxy-4-hydroxyphenylacetaldehyde. 3-Methoxytyramine + H2O + Oxygen <=> 3-Methoxy-4-hydroxyphenylacetaldehyde + Hydrogen peroxide + Ammonia (R04890, EC 1.4.3.4). Catalysed by monoamine oxidase: STA3757_07750.
* L-Noradrenaline => 3,4-Dihydroxymandelaldehyde. L-Noradrenaline + H2O + Oxygen <=> 3,4-Dihydroxymandelaldehyde + Ammonia + Hydrogen peroxide (R02532, EC 1.4.3.4). Catalysed by monoamine oxidase: STA3757_07750.
* L-Normetanephrine => 3-Methoxy-4-hydroxyphenylglycolaldehyde. L-Normetanephrine + H2O + Oxygen <=> 3-Methoxy-4-hydroxyphenylglycolaldehyde + Ammonia + Hydrogen peroxide (R04893, EC 1.4.3.4). Catalysed by monoamine oxidase: STA3757_07750.
* L-Adrenaline => 3,4-Dihydroxymandelaldehyde. L-Adrenaline + H2O + Oxygen <=> 3,4-Dihydroxymandelaldehyde + Methylamine + Hydrogen peroxide (R02919, EC 1.4.3.4). Catalysed by monoamine oxidase: STA3757_07750.
* L-Metanephrine => 3-Methoxy-4-hydroxyphenylglycolaldehyde. L-Metanephrine + H2O + Oxygen <=> 3-Methoxy-4-hydroxyphenylglycolaldehyde + Hydrogen peroxide + Methylamine (R04894, EC 1.4.3.4). Catalysed by monoamine oxidase: STA3757_07750.
* 3,4-Dihydroxyphenylethyleneglycol <=> 3,4-Dihydroxymandelaldehyde. 3,4-Dihydroxyphenylethyleneglycol + NAD+ <=> 3,4-Dihydroxymandelaldehyde + NADH + H+ (R04880, EC 1.1.1.1). Catalysed by S-(hydroxymethyl)glutathione dehydrogenase / alcohol dehydrogenase: STA3757_09800; alcohol dehydrogenase, propanol-preferring: STA3757_04750.

Compounds on the reference map, across all species
Pyruvate; Succinate; L-Tyrosine; Fumarate; Phenol; Acetoacetate; Succinate semialdehyde; 3,4-Dihydroxy-L-phenylalanine; Tyramine; Hydroquinone; Homogentisate; L-Noradrenaline; 2,5-Dihydroxybenzoate; 4-Hydroxyphenylacetate; L-Adrenaline; 4-Coumarate; Dopaquinone; 4-Maleylacetoacetate; 3,5-Diiodo-L-tyrosine; 4-Fumarylacetoacetate; 3,4-Dihydroxyphenylacetate; 3-(4-Hydroxyphenyl)pyruvate; Maleic acid; L-Dopachrome; Thyroxine; Rosmarinate; Maleylpyruvate; N-Methyltyramine; Triiodothyronine; 3-Fumarylpyruvate; 3-Iodo-L-tyrosine; 2-Oxohept-3-enedioate; 4-Chlorophenylacetate; Dopamine; 4-Hydroxyphenylacetaldehyde; (R)-3-(4-Hydroxyphenyl)lactate; 3,4-Dihydroxyphenylacetaldehyde; 3-(3,4-Dihydroxyphenyl)pyruvate; 5-Carboxy-2-oxohept-3-enedioate; 5,6-Dihydroxyindole-2-carboxylate; 5-Carboxymethyl-2-hydroxymuconate; 3-Amino-3-(4-hydroxyphenyl)propanoate; 2-Hydroxy-5-carboxymethylmuconate semialdehyde; 4-(L-Alanin-3-yl)-2-hydroxy-cis,cis-muconate 6-semialdehyde; 5-(L-Alanin-3-yl)-2-hydroxy-cis,cis-muconate 6-semialdehyde; 4-Hydroxyphenylacetyl-CoA; 2-Hydroxy-3-(4-hydroxyphenyl)propenoate; 3,4-Dihydroxyphenylethyleneglycol; 3,4-Dihydroxymandelaldehyde; 5,6-Dihydroxyindole; Indole-5,6-quinone; 3,4-Dihydroxymandelate; 3-Methoxy-4-hydroxyphenylacetaldehyde; Homovanillate; 3-Methoxy-4-hydroxyphenylglycolaldehyde; 3-Methoxy-4-hydroxymandelate; Gentisate aldehyde; 3-Methoxytyramine; L-Metanephrine; L-Normetanephrine; 3-Hydroxyphenylacetate; 3-Methoxy-4-hydroxyphenylethyleneglycol; 4-Hydroxyphenylacetylglutamic acid; p-Hydroxyphenylacetylglycine; 2-Hydroxyhepta-2,4-dienedioate; 2-Carboxy-2,3-dihydro-5,6-dihydroxyindole; 4-Hydroxyphenylethanol; Salidroside; Stizolobate; Stizolobinate; Hordenine; 2,4-Dihydroxyhept-2-enedioate; 3,4-Dihydroxyphenylpropanoate; Cysteinyldopa; Phaeomelanin; Eumelanin; 5,6-Indolequinone-2-carboxylic acid; (R)-3-(3,4-Dihydroxyphenyl)lactate; Atromentin

Related pathways
* Citrate cycle (TCA cycle); Phenylalanine metabolism; Phenylalanine, tyrosine and tryptophan biosynthesis; Pyruvate metabolism; Butanoate metabolism
